2799636.3 (emmamglass/ProbioticsAndWomensHealth), a genome-scale metabolic model of Catonella massiliensis: subsystems with one or two reactions
The model file names no subsystems; reactions are grouped by the subsystem or pathway that their identifiers have in BiGG, VMH, KEGG or MetaCyc, so a group may be only a fragment of its pathway.
The model names genes by KEGG entries, such as lls:lilo_1471. These are probably homologs, not this organism's own genes.

Metabolism of xenobiotics by cytochrome P450
- NADH + Chloral hydrate + H+ <-> NAD + Trichloroethanol + H2O in the cytosol. Trichloroethanol:NAD+ oxidoreductase (EC 1.1.1.1), encoded by lls:lilo_1471.
- 1,2-Dihydronaphthalene-1,2-diol + NADP -> 1,2-Naphthalenediol + NADPH + H+ in the cytosol. 1,2-Dihydronaphthalene-1,2-diol dehydrogenase (EC 1.3.1.20), encoded by pkb:B4V02_20495.

Naphthalene degradation
- (2-Naphthyl)methanol + NAD <-> 2-Naphthaldehyde + NADH + H+ in the cytosol. Alcohol:Nad+ Oxidoreductase (EC 1.1.1.1), encoded by lls:lilo_1471 or cth:Cthe_0423 or gao:A2G06_10135.
- 1-Naphthalenemethanol + NAD <-> 1-Naphthaldehyde + NADH + H+ in the cytosol. 1-Hydroxymethylnaphthalene:Nad+ Oxidoreductase (EC 1.1.1.1), encoded by lls:lilo_1471 or cth:Cthe_0423 or gao:A2G06_10135.

Retinol metabolism
- Retinol + NAD <-> Retinal + NADH + H+ in the cytosol. Retinol Dehydrogenase (EC 1.1.1.1, 1.1.1.105), encoded by lls:lilo_1471.

Folate biosynthesis
- GTP + H2O -> PPi + 8-amino-2,12,12-trihydroxy-4,4a,5a,6,9,10,11,11a,12,12a-decahydro-[1,3,2]dioxaphosphinino[4',5':5,6]pyrano[3,2-g]pteridine 2-oxide + H+ in the cytosol. Molybdenum Cofactor Biosynthesis Protein 1 (EC 4.1.99.18), encoded by coq:D9V35_08640 or tphg:FUT81_11845 or kol:Kole_0702 or fva:FV113G1_14010 or cbei:LF65_03645 or rop:ROP_pKNR-00980.
- 7,8-Dihydroneopterin 3'-triphosphate + 3 H2O -> Dihydroneopterin + 3 Phosphate + 2 H+ in the cytosol. 2-Amino-4-Hydroxy-6-(Erythro-1,2,3-Trihydroxypropyl) Dihydropteridine Triphosphate Phosphohydrolase (Alkaline Optimum) (EC 3.1.3.1), encoded by pmo:Pmob_1448.

Ether lipid metabolism
- Plasmenylethanolamine + H2O <-> Aminoethanol + 2-Acyl-1-(1-alkenyl)-sn-glycero-3-phosphate + H+ in the cytosol. R07385 (EC 3.1.4.4), encoded by msj:MSSAC_2701 or apel:CA267_013130.

Steroid hormone biosynthesis
- Estrone 3-sulfate + H2O -> Estrone + Sulfate + H+ in the cytosol. Estrone 3-sulfate sulfohydrolase (EC 3.1.6.1, 3.1.6.2), encoded by paej:H70737_17455 or bhy:BHWA1_00429 or vir:X953_15095.

lactose degradation II
- 3-Ketolactose + H2O <-> beta-D-Glucose + 3-Keto-beta-D-galactose in the cytosol. 3-Ketolactose Hydrolase (EC 3.2.1.23), encoded by fgg:FSB75_17425 or lrs:PX52LOC_03356 or rob:CK5_36690 or fpal:HYN49_04050 or bbp:BBPR_0482 or alus:STSP2_02529.

beta-Alanine metabolism
- 3-Aminopropanal + H2O + NAD <-> beta-Alanine + NADH + 2 H+ in the cytosol. 3-aminopropanal:NAD+ oxidoreductase (EC 1.2.1.-, 1.2.1.19, 1.2.1.3), encoded by aarg:Aargi30884_10040 or cbla:CBLAS_0428.
- L-Aspartate + H+ -> beta-Alanine + CO2 in the cytosol. L-Aspartate 1-Carboxy-Lyase (Beta-Alanine-Forming) (EC 4.1.1.11, 4.1.1.15), encoded by euu:ADJ67_02320.

Limonene and pinene degradation
- Perillaldehyde + H2O + NAD <-> Perillic acid + NADH + 2 H+ in the cytosol. Aldehyde:NAD+ oxidoreductase (EC 1.2.1.3), encoded by aarg:Aargi30884_10040 or cbla:CBLAS_0428.
- (4S,7R)-4-Isopropenyl-7-methyl-2-oxo-oxepanone + H2O -> (3S)-6-Hydroxy-3-isopropenyl-heptanoate + H+ in the cytosol. 4-isopropenyl-7-methyloxepan-2-one lactonohydrolase (EC 3.1.1.83), encoded by lmoi:VV02_08280.

Ascorbate and aldarate metabolism
- Glucurone + 2 H2O + NAD <-> D-Glucarate + NADH + 3 H+ in the cytosol. D-Glucuronolactone:NAD+ oxidoreductase (EC 1.2.1.3), encoded by aarg:Aargi30884_10040 or cbla:CBLAS_0428.

Carbon fixation in photosynthetic organisms
- D-fructose-6-phosphate + Glyceraldehyde3-phosphate <-> D-Xylulose5-phosphate + D-Erythrose4-phosphate in the cytosol. Transketolase, Putative (EC 2.2.1.1), encoded by hsd:SD1D_0024.
- Glycerone-phosphate + D-Erythrose4-phosphate <-> Sedoheptulose 1,7-bisphosphate in the cytosol. Sedoheptulose 1,7-Bisphosphate D-Glyceraldehyde-3-Phosphate-Lyase (EC 4.1.2.-, 4.1.2.13), encoded by cct:CC1_13320 or ere:EUBREC_0700 or csh:Closa_3033.

N-Glycan biosynthesis
- GDP-mannose + Dolichyl phosphate + H+ <-> Dolichyl phosphate D-mannose + GDP in the cytosol. GDPmannose:dolichyl-phosphate O-beta-D-mannosyltransferase (EC 2.4.1.83), encoded by dalk:DSCA_11400 or mag:amb1082 or ark:D6B99_16090 or hals:D7D81_14135 or fnu:FN1094.

Phenylpropanoid biosynthesis
- beta-D-Glucosyl-2-coumarinate + H2O <-> 2-Coumarinate + beta-D-Glucose in the cytosol. Beta-D-Glucosyl-2-Coumarinate Glucohydrolase (EC 3.2.1.21), encoded by rob:CK5_07370 or noa:BKM31_32915 or rum:CK1_23290 or bpro:PMF13cell1_01824.
- 5-Hydroxyferuloyl-CoA + S-Adenosyl-L-methionine <-> Sinapoyl-CoA + S-Adenosyl-homocysteine + H+ in the cytosol. S-Adenosyl-L-Methionine:Caffeoyl-Coa 3-O-Methyltransferase (EC 2.1.1.104), encoded by bce:BC4378.

pyruvate fermentation to acetate and lactate I
- NAD + CoA + Pyruvate <-> NADH + CO2 + Acetyl-CoA in the cytosol. Pyruvate Dehydrogenase (EC 1.2.1.-, 1.2.1.M10, 1.2.4.1), encoded by ckl:CKL_1769.

superpathway of cytosolic glycolysis (plants), pyruvate dehydrogenase and TCA cycle
- NAD + CoA + 2-Oxoglutarate <-> NADH + CO2 + Succinyl-CoA in the cytosol. 2-Oxoglutarate dehydrogenase complex (EC 1.2.1.M9, 1.2.4.2, 1.8.1.4), encoded by ckl:CKL_1769.

molybdenum cofactor biosynthesis
- Molybdate + 5'-O-{[({[(5aR,8R,9aR)-2-amino-4-oxo-6-sulfanyl-7-sulfido-3,5,5a,8,9a,10-hexahydro-4H-pyrano[3,2-g]pteridin-8-yl]methoxy}phosphinato)oxy]phosphinato}adenosine + H+ <-> Mo-molybdopterin + H2O + AMP in the cytosol. Adenylyl-Molybdopterin:Molybdate Molybdate Transferase (Amp-Forming) (EC 2.10.1.1), encoded by iva:Isova_2221 or lxl:KDY119_02433 or aai:AARI_04680.

Inositol phosphate metabolism
- (+)-chiro-inositol + NAD <-> (2R,3R,4S,5S,6R)-2,3,4,5,6-pentahydroxycyclohexanone + NADH + H+ in the cytosol. D-Chiro-Inositol:Nad+ Oxidoreductase (EC 1.1.1.18, 1.1.1.369), encoded by ipo:Ilyop_2125 or msv:Mesil_2654 or arf:AR1Y2_2785.

Caprolactam degradation
- 2-Oxepanone + H2O -> 6-Hydroxyhexanoate + H+ in the cytosol. epsilon-Caprolactone lactonohydrolase (EC 3.1.1.-, 3.1.1.17), encoded by lmoi:VV02_08280.

Styrene degradation
- Acrylamide + H2O -> Acrylate + NH3 in the cytosol. Acrylamidase (EC 3.5.1.4), encoded by lagg:B0E33_10030 or fbt:D770_25305.

Aminobenzoate degradation
- Benzamide + H2O -> Benzoate + NH3 in the cytosol. Acylamide aminohydrolase (EC 3.5.1.4), encoded by lagg:B0E33_10030 or fbt:D770_25305.

Glycosphingolipid biosynthesis - ganglio series
- GM2 + H2O <-> N-Acetyl-beta-D-galactosamine + GM3 in the cytosol. N-Acetyl-D-galactosaminyl-(N-acetylneuraminyl)-D-galactosyl-D- glucosylceramide N-acetylhexosaminohydrolase (EC 3.2.1.52), encoded by rix:RO1_41420 or fbe:FF125_09250 or ssa:SSA_1144.

citrate lyase activation
- Dephospho-CoA + ATP <-> 2'-(5''-triphosphoribosyl)-3'-dephospho-CoA + Adenine in the cytosol. Atp:3'-Dephospho-Coa 5-Triphosphoribosyltransferase (EC 2.4.2.52, 2.7.8.25), encoded by auh:AWM75_07060.

Geraniol degradation
- 3-Hydroxy-5-methylhex-4-enoyl-CoA + NAD <-> 5-Methyl-3-oxo-4-hexenoyl-CoA + NADH + H+ in the cytosol. 3-hydroxy-5-methylhex-4-enoyl-CoA:NAD+ oxidoreductase (EC 1.1.1.35), encoded by cls:CXIVA_09410.

Benzoate degradation
- 4-Carboxymuconolactone + H+ -> 3-oxoadipate-enol-lactone + CO2 in the cytosol. 4-Carboxymuconolactone carboxy-lyase (EC 4.1.1.44), encoded by gsu:GSU1313.
- 3-oxoadipate-enol-lactone + H2O <-> 3-Oxoadipate + H+ in the cytosol. 4-Carboxymethylbut-3-en-4-olide enol-lactonohydrolase (EC 3.1.1.24), encoded by fsu:Fisuc_1824 or bcl:ABC1120.

Biosynthesis of unsaturated fatty acids
- 3-Oxostearoyl-CoA + NADPH + H+ <-> 3-Hydroxystearoyl-CoA + NADP in the cytosol. rxn07573 (EC 1.1.1.-), encoded by eel:EUBELI_01720 or dwd:DSCW_59070 or hsd:SD1D_0356.

Biosynthesis of ansamycins
- Aminofructose 6-phosphate + ribose-5-phosphate <-> Iminoerythrose 4-phosphate + Sedoheptulose7-phosphate in the cytosol. 1-deoxy-1-imino-D-erythrose 4-phosphate synthase (EC 2.2.1.1), encoded by hsd:SD1D_0024.

Chlorocyclohexane and chlorobenzene degradation
- H2O + Chloroacetic acid <-> Cl- + H+ + Glycolate in the cytosol. Chloroacetic acid halidohydrolase (EC 3.8.1.2, 3.8.1.3), encoded by taf:THA_1335 or bpro:PMF13cell1_03764.

Butirosin and neomycin biosynthesis
- NADPH + FMN + H+ <-> NADP + FMNH2 in the cytosol. FMN reductase (EC 1.5.1.-, 1.5.1.29, 1.5.1.38), encoded by erm:EYR00_10640 or ncl:C5F47_05515.
- NAD + FMNH2 <-> NADH + FMN + H+ in the cytosol. FMNH2:NAD+ oxidoreductase (EC 1.5.1.-, 1.5.1.29, 1.5.1.39), encoded by ncl:C5F47_05515.

D-Arginine and D-ornithine metabolism
- Ornithine <-> D-Ornithine in the cytosol. Ornithine Racemase (EC 5.1.1.10, 5.1.1.12, 5.1.1.9), encoded by hor:Hore_19150.

superpathway of seleno-compound metabolism
- O-Acetyl-L-serine + Selenide <-> Acetate + Selenocysteine in the cytosol. O3-Acetyl-L-serine acetate-lyase (adding hydrogen sulfide) (EC 2.5.1.47), encoded by clt:CM240_1282 or elim:B2M23_08270.

Biosynthesis of vancomycin group antibiotics
- (S)-4-Hydroxymandelate + FMN <-> 4-Hydroxybenzoylformate + FMNH2 in the cytosol. rxn04482, encoded by euu:ADJ67_06690.
- dTDP 1-ester with (6R)-5,6-dihydro-4-hydroxy-6-methyl-5-oxo-2H-pyran + Pyridoxamine phosphate <-> dTDP-3-amino-2,3,6-trideoxy-D-threo-hexopyranos-4-ulose + Pyridoxal phosphate in the cytosol. rxn04480, encoded by ome:OLMES_5572.

Arachidonic acid metabolism
- 15(S)-HPETE + 2 GSH -> 15(S)-HETE + H2O + Oxidized glutathione in the cytosol. Glutathione: 15-HPETE oxidoreductase (EC 1.11.1.9), encoded by csr:Cspa_c10580 or arac:E0W69_008340.
- 5(S)-HPETE + 2 GSH -> 5-HETE + H2O + Oxidized glutathione in the cytosol. Glutathione: 5-HPETE oxidoreductase (EC 1.11.1.9), encoded by csr:Cspa_c10580 or arac:E0W69_008340.

Biotin metabolism
- BIOT + ATP -> Biotinyl-5-AMP + PPi in the cytosol. Biotin:CoA ligase (AMP-forming) (EC 6.2.1.11, 6.3.4.10, 6.3.4.11), encoded by wci:WS105_0555 or ruk:A4V00_01065.
- Apo-[carboxylase] + Biotinyl-5-AMP <-> AMP + 2 H+ + Holo-[carboxylase] in the cytosol. Biotinyl-5'-AMP:apo-[carboxylase] ligase (AMP-forming) (EC 6.3.4.10, 6.3.4.11, 6.3.4.15), encoded by wci:WS105_0555 or ruk:A4V00_01065.

Lipoic acid metabolism
- ATP + (R)-Lipoic acid -> PPi + Lipoyl-AMP in the cytosol. ATP:lipoate adenylyltransferase (EC 2.7.7.63), encoded by clt:CM240_2805.
- Lipoyl-AMP + Apoprotein <-> Protein N6-(lipoyl)lysine + AMP + 2 H+ in the cytosol. rxn07585 (EC 2.7.7.63), encoded by clt:CM240_2805.

Biosynthesis of type II polyketide products
- Plicamycin -> 4'-keto-mithramycin + 2 H+ in the cytosol. R09354, encoded by ag:CAK50787.

Polyketide sugar unit biosynthesis
- dTDP-3-oxo-4,6-dideoxy-D-glucose + L-Glutamate <-> dTDP-3-amino-3,4,6-trideoxy-D-glucose + 2-Oxoglutarate in the cytosol. Dtdp-3-Amino-3,4,6-Trideoxy-D-Glucose:2-Oxoglutarate Aminotransferase (EC 2.6.1.-), encoded by ome:OLMES_5572.

Monoterpenoid biosynthesis
- H2O + Geranyldiphosphate <-> Fenchyl alcohol + PPi + H+ in the cytosol. Geranyl-Diphosphate Diphosphate-Lyase [Cyclizing, (-)-Endo-Fenchol-Forming] (EC 4.2.3.10), no gene assigned.

nitrogen fixation II (flavodoxin)
- 4 Reduced-flavodoxins + 16 H2O + 16 ATP + N2 <-> 4 Oxidized-flavodoxins + 16 ADP + 16 Phosphate + 2 NH3 + 6 H+ + H2 in the cytosol. rxn46323_c (EC 1.19.6.1), no gene assigned.

4-aminophenol degradation
- H2O + H+ + p-Aminophenol <-> NH3 + Quinol in the cytosol. benzene-1,4-diol synthase (EC 3.5.4.-), no gene assigned.

capsaicin biosynthesis
- Isobutyryl-CoA + 9 NADPH + 8 H+ + 2 Malonyl-acyl-carrierprotein- <-> (E)-8-methyl-6-nonenoate + 5 H2O + 9 NADP + CoA + 2 ACP in the cytosol. rxn41088_c, no gene assigned.
- 3 H2O + H+ + Isobutyryl-CoA + 2 Malonyl-acyl-carrierprotein- <-> 4 O2 + CoA + 2 ACP + (E)-8-methyl-6-nonenoate in the cytosol. RXN-8926, no gene assigned.

nitrite-dependent anaerobic methane oxidation
- 2 NO <-> O2 + N2 in the cytosol. R09996, no gene assigned.

L-lysine biosynthesis I
- Pyruvate + L-Aspartate4-semialdehyde -> Dihydrodipicolinate + 2 H2O + H+ in the cytosol. L-Aspartate-4-Semialdehyde Hydro-Lyase (Adding Pyruvate And Cyclizing) (EC 4.2.1.52), no gene assigned.

enterobacterial common antigen biosynthesis
- UDP-N-acetylglucosamine + Undecaprenylphosphate <-> Undecaprenyl diphospho N-acetyl-glucosamine + UMP in the cytosol. Udp-N-Acetyl-D-Glucosamine:Undecaprenyl-Phosphate N-Acetyl-D-Glucosamine Phosphotransferase (EC 2.7.8.33), no gene assigned.

oleoresin monoterpene volatiles biosynthesis
- Geranyldiphosphate -> PPi + H+ + (-)-beta-Phellandrene in the cytosol. (-)-Beta-Phellandrene Synthase (EC 4.2.3.52), no gene assigned.

superpathway of phospholipid biosynthesis I (bacteria)
- Glycerol-3-phosphate + strcoa <-> CoA + 1-octadecanoyl-sn-glycerol 3-phosphate in the cytosol. Acyl-Coa:Sn-Glycerol-3-Phosphate 1-O-Acyltransferase (EC 2.3.1.15), no gene assigned.

rubber biosynthesis
- Isopentenyldiphosphate + Farnesyldiphosphate -> trans,trans,cis-Geranylgeranyl diphosphate + PPi + H+ in the cytosol. Farnesyl Diphosphate:Isopentenyl Diphosphate Farnesyl Cistransferase (EC 2.5.1.-), no gene assigned.

iron reduction and absorption
- 2 Fe2+ [extracellular] <-> 2 Fe2+ [cytosol]. RXN-9458.ce, no gene assigned.

poly(ribitol phosphate) wall teichoic acid biosynthesis I (B. subtilis)
- Undecaprenyl diphospho N-acetyl-glucosamine + UDP-N-acetyl-D-mannosamine <-> N-Acetyl-beta-D-mannosaminyl-1,4-N-acetyl-D- glucosaminyldiphosphoundecaprenol + UDP in the cytosol. Udp-N-Acetyl-D-Mannosamine:N-Acetyl-Beta-D-Glucosaminyldiphosphoundecaprenol Beta-1,4-N-Acetylmannosaminyltransferase (EC 2.4.1.187), no gene assigned.

L-methionine biosynthesis IV (archaea)
- 2 Reduced-ferredoxins + 3 H+ + H2S + L-Aspartate4-semialdehyde <-> 2 Oxidized-ferredoxins + H2O + Homocysteine in the cytosol. rxn41427_c (EC 2.8.1.m), no gene assigned.

Bisphenol degradation
- H2O + 4-Hydroxyphenylacetate <-> Acetate + Quinol in the cytosol. aryl-ester hydrolase (EC 3.1.1.-, 3.1.1.2), no gene assigned.

nitrate reduction V (assimilatory)
- 4 H+ + Nitrite + 3 NADH-P-OR-NOP <-> 2 H2O + NH3 + 3 NAD(P)+ in the cytosol. Nitrite reductase (NAD(P)H) (EC 1.7.1.4), no gene assigned.

nitrate reduction I (denitrification)
- Nitrite [extracellular] + Nitrate [extracellular] <-> Nitrite [cytosol] + Nitrate [cytosol]. nitrate transport in via nitrite antiport, no gene assigned.

archaetidylserine and archaetidylethanolamine biosynthesis
- (2S)-2,3-bis{[(3R,7R,11R)-3,7,11,15-tetramethylhexadecyl]oxy}propyl phosphate + 16 Oxidized-ferredoxins <-> 2,3-Bis-O-(geranylgeranyl)glycerol 1-phosphate + 16 H+ + 16 Reduced-ferredoxins in the cytosol. rxn45744_c, no gene assigned.
- 8 NAD(P)+ + (2S)-2,3-bis{[(3R,7R,11R)-3,7,11,15-tetramethylhexadecyl]oxy}propyl phosphate <-> 8 H+ + 2,3-Bis-O-(geranylgeranyl)glycerol 1-phosphate + 8 NADH-P-OR-NOP in the cytosol. rxn46348_c (EC 1.3.1.101), no gene assigned.